MapMan bin: Phytohormone action > cytokinin > biosynthesis > cytokinin phosphoribohydrolase
Species: Aegilops tauschii
Database: MapMan bin assignment (PLAZA 5.0)
Identifier: 11.4.1.2
Parent bin: Phytohormone action > cytokinin > biosynthesis

Genes assigned to this bin (11):
AET0Gv20161500, AET1Gv20405100, AET1Gv20873800, AET2Gv20849400, AET3Gv20522700, AET3Gv20613200, AET4Gv20068100, AET4Gv20624400, AET5Gv20800900, AET5Gv21220200, AET5Gv21220300
